Organism: Laceyella sacchari FBKL4.010, genome GCA_002893785.1 (Bacilli); 1 of 11 orthologous groups of one pathway present.

- EccE, Type VII secretion system protein EccE (COG6050): C1X05_02455 (AUS07796.1, 105 aa)
Not found in this genome: EccA (COG1223), EccB (COG6049), EccC (COG6062), EspE (COG6052), EspF (COG6053), EspG (COG6054), EspH (COG6055), EspJ (COG6056), EspK (COG6057), EssA (COG6051)

Pathway or system: Type VII secretion system.
